MapMan bin: Chromatin organisation > post-translational histone modification > histone lysine methylation > class-III histone methyltransferase (Trithorax)
Species: Cucumis sativus L.
Database: MapMan bin assignment (PLAZA 5.0)
Identifier: 12.3.3.4
Parent bin: Chromatin organisation > post-translational histone modification > histone lysine methylation

Genes assigned to this bin (8):
CsaV3_2G035180 CsaV3_6G007140 CsaV3_3G038540 CsaV3_3G019960 CsaV3_5G032950 CsaV3_7G003880 CsaV3_6G035990 CsaV3_7G005580
